Organism: Falsihalocynthiibacter arcticus. Proteins placed by automatic annotation (unreviewed entries).

Sub-pathway: N(2)-acetyl-L-ornithine from L-glutamate
Step 1 of 4: amino-acid N-acetyltransferase (EC 2.3.1.1); glutamate N-acetyltransferase (EC 2.3.1.35). Genes: argJ (RC74_06085, A0A126UZ33)
  L-glutamate + acetyl-CoA = N-acetyl-L-glutamate + CoA + H(+) [RHEA:24292]
  N(2)-acetyl-L-ornithine + L-glutamate = N-acetyl-L-glutamate + L-ornithine [RHEA:15349]
Step 2 of 4: acetylglutamate kinase (EC 2.7.2.8). Genes: argB (RC74_04065, A0A126UWY8)
  N-acetyl-L-glutamate + ATP = N-acetyl-L-glutamyl 5-phosphate + ADP [RHEA:14629]
Step 3 of 4: N-acetyl-gamma-glutamyl-phosphate reductase (EC 1.2.1.38). Genes: argC (RC74_15295, A0A126V3K5)
  N-acetyl-L-glutamate 5-semialdehyde + phosphate + NADP(+) = N-acetyl-L-glutamyl 5-phosphate + NADPH + H(+) [RHEA:21588]
Step 4 of 4: acetylornithine transaminase (EC 2.6.1.11). Genes: argD (RC74_02285, A0A126UW23)
  N(2)-acetyl-L-ornithine + 2-oxoglutarate = N-acetyl-L-glutamate 5-semialdehyde + L-glutamate [RHEA:18049]

Sub-pathway: carbamoyl phosphate from bicarbonate
Step 1 of 1: carbamoyl-phosphate synthase (glutamine-hydrolyzing) (EC 6.3.5.5). Genes: carA (RC74_00160, A0A126UW92)
  hydrogencarbonate + L-glutamine + 2 ATP + H2O = carbamoyl phosphate + L-glutamate + 2 ADP + phosphate + 2 H(+) [RHEA:18633]
  L-glutamine + H2O = L-glutamate + NH4(+) [RHEA:15889]

Sub-pathway: L-arginine from L-ornithine and carbamoyl phosphate
Step 2 of 3: argininosuccinate synthase (EC 6.3.4.5). Genes: argG (RC74_05945, A0A126UXT9)
  L-citrulline + L-aspartate + ATP = 2-(N(omega)-L-arginino)succinate + AMP + diphosphate + H(+) [RHEA:10932]
Step 3 of 3: argininosuccinate lyase (EC 4.3.2.1). Genes: argH (RC74_08440, A0A126UZ11), RC74_16365 (A0A126V2U0)
  2-(N(omega)-L-arginino)succinate = fumarate + L-arginine [RHEA:24020]

Pathway: L-arginine biosynthesis (amino-acid biosynthesis) in Falsihalocynthiibacter arcticus.
